Coenzyme M-coenzyme B heterodisulfide reduction in Methanocaldococcus vulcanius M7

Class: Cofactor metabolism. Proteins placed by automatic annotation (unreviewed entries).

Other members. Genes: Metvu_0280 (C9REZ5), Metvu_0281 (C9REZ6), Metvu_0442 (C9RFE9), Metvu_0443 (C9RFF0), Metvu_0714 (C9RG70), Metvu_1485 (C9RID6)
